One subsystem of EMBL GEMs Thermobifida cellulosilytica TB100, a genome-scale metabolic model of Thermobifida cellulosilytica TB100: 4 reactions and 1 gene.
The model file names no subsystems; reactions are grouped by the subsystem or pathway that their identifiers have in BiGG, VMH, KEGG or MetaCyc, so a group may be only a fragment of its pathway.

reaction | equation | compartment | EC | gene rule | PMID
DCPDPS | Farnesyl diphosphate + 7 Isopentenyl diphosphate => 7 Diphosphate + (E,E,E,E,E,E,E,Z,Z) Decaprenyl diphosphate | cytosol | - | - | -
UDPDPS2 | Isopentenyl diphosphate + (E,E,E,E,E,E,E,Z,Z) Decaprenyl diphosphate => Diphosphate + Undecaprenyl diphosphate | cytosol | - | WP_068753005.1 | -
Decaprenyl synthase | Farnesyl diphosphate + 7 Isopentenyl diphosphate => 7 Diphosphate + All trans Decaprenyl diphosphate | cytosol | 2.5.1.91 | - | -
Undecaprenyl-diphosphate synthase | Isopentenyl diphosphate + All trans Decaprenyl diphosphate => Diphosphate + Undecaprenyl diphosphate | cytosol | - | WP_068753005.1 | -

Subsystem: Polyprenyl Metabolism